38290.32 (emmamglass/ProbioticsAndWomensHealth): Drug metabolism - cytochrome P450
Organism: Corynebacterium macginleyi
4 reactions and 2 genes.
The model file names no subsystems; reactions are grouped by the subsystem or pathway that their identifiers have in BiGG, VMH, KEGG or MetaCyc, so a group may be only a fragment of its pathway.
Gene identifiers with a prefix, such as gog:C1280_21000, appear to be sequence matches in KEGG and can belong to other species.

reaction | equation | compartment | EC | gene rule | PMID
rxn11794_c: tamoxifen,NADPH:oxygen oxidoreductase (N-oxide-forming) | Tamoxifen + NADPH + O2 <-> Tamoxifen N-oxide + H2O + NADP | cytosol | 1.14.13.8 | gog:C1280_21000 | -
rxn11834_c: 2-phenyl-1,3-propanediol monocarbamate:NAD+ oxidoreductase | 2-Phenyl-1,3-propanediol monocarbamate + NAD <-> 3-Carbamoyl-2-phenylpropionaldehyde + NADH + H+ | cytosol | 1.1.1.1 | mdx:BTO20_12475 | -
rxn11838_c: 4-hydroxy-5-phenyltetrahydro-1,3-oxazin-2-one:NAD+ oxidoreductase | 4-Hydroxy-5-phenyltetrahydro-1,3-oxazin-2-one + NAD -> 5-Phenyl-1,3-oxazinane-2,4-dione + NADH + H+ | cytosol | 1.1.1.1 | mdx:BTO20_12475 | -
rxn11809_c: alcophosphamide:NAD+ oxidoreductase | Aldophosphamide + NADH + H+ <-> Alcophosphamide + NAD | cytosol | 1.1.1.1 | mdx:BTO20_12475 | -